Pathway: Alanine, aspartate and glutamate metabolism - Nitrosomonas stercoris
KEGG pathway nst00250
Organism: Nitrosomonas stercoris (Prokaryotes > Bacteria > Betaproteobacteria > Nitrosomonas)
Genes are placed on KEGG's reference pathway by orthology. The organism may not use every step.
Class: Metabolism > Amino acid metabolism

Reactions:
- Succinate semialdehyde => Succinate. Succinate semialdehyde + NAD+ + H2O <=> Succinate + NADH + H+ (R00713, EC 1.2.1.16). Catalysed by succinate-semialdehyde dehydrogenase / glutarate-semialdehyde dehydrogenase: Nstercoris_00361.
- Succinate semialdehyde => Succinate. Succinate semialdehyde + NADP+ + H2O <=> Succinate + NADPH + H+ (R00714, EC 1.2.1.16, 1.2.1.79). Catalysed by succinate-semialdehyde dehydrogenase / glutarate-semialdehyde dehydrogenase: Nstercoris_00361.
- L-Glutamate <=> Ammonia + 2-Oxoglutarate. L-Glutamate + NADP+ + H2O <=> 2-Oxoglutarate + Ammonia + NADPH + H+ (R00248, EC 1.4.1.4). Catalysed by glutamate dehydrogenase (NADP+): Nstercoris_01263.
- L-Glutamate => L-Glutamine. ATP + L-Glutamate + Ammonia <=> ADP + Orthophosphate + L-Glutamine (R00253, EC 6.3.1.2). Catalysed by glutamine synthetase: Nstercoris_01936.
- L-Glutamine => Ammonia + L-Glutamate. L-Glutamine + H2O <=> L-Glutamate + Ammonia (R00256, EC 6.3.5.5). Catalysed by carbamoyl-phosphate synthase large subunit: Nstercoris_01227; carbamoyl-phosphate synthase small subunit: Nstercoris_01226.
- L-Glutamine => Carbamoyl phosphate. 2 ATP + L-Glutamine + HCO3- + H2O <=> 2 ADP + Orthophosphate + L-Glutamate + Carbamoyl phosphate (R00575, EC 6.3.5.5). Catalysed by carbamoyl-phosphate synthase large subunit: Nstercoris_01227; carbamoyl-phosphate synthase small subunit: Nstercoris_01226.
- L-Glutamine => D-Glucosamine 6-phosphate. L-Glutamine + D-Fructose 6-phosphate <=> L-Glutamate + D-Glucosamine 6-phosphate (R00768, EC 2.6.1.16). Catalysed by glutamine---fructose-6-phosphate transaminase (isomerizing): Nstercoris_00887.
- L-Glutamine => 5-Phosphoribosylamine. 5-Phosphoribosylamine + Diphosphate + L-Glutamate <=> L-Glutamine + 5-Phospho-alpha-D-ribose 1-diphosphate + H2O (R01072, EC 2.4.2.14). Catalysed by amidophosphoribosyltransferase: Nstercoris_01447.
- L-Alanine <=> Pyruvate. L-Alanine + 2-Oxoglutarate <=> Pyruvate + L-Glutamate (R00258, EC 2.6.1.2). Catalysed by alanine-synthesizing transaminase: Nstercoris_02241.
- Pyruvate => L-Alanine. L-Alanine + NAD+ + H2O <=> Pyruvate + Ammonia + NADH + H+ (R00396, EC 1.4.1.1). Catalysed by alanine dehydrogenase: Nstercoris_01099.
- L-Alanine => Pyruvate. L-Alanine + Glyoxylate <=> Pyruvate + Glycine (R00369, EC 2.6.1.44). Catalysed by alanine-glyoxylate transaminase / serine-glyoxylate transaminase / serine-pyruvate transaminase: Nstercoris_01087.
- L-Aspartate <=> Oxaloacetate. L-Aspartate + 2-Oxoglutarate <=> Oxaloacetate + L-Glutamate (R00355, EC 2.6.1.1). Catalysed by aspartate aminotransferase: Nstercoris_01932.
- L-Aspartate => Oxaloacetate. L-Aspartate + H2O + Oxygen <=> Oxaloacetate + Ammonia + Hydrogen peroxide (R00357, EC 1.4.3.16). Catalysed by L-aspartate oxidase: Nstercoris_00239.
- N-Acetyl-L-aspartate => L-Aspartate. N-Acetyl-L-aspartate + H2O <=> Acetate + L-Aspartate (R00488, EC 3.5.1.15). Catalysed by aspartoacylase: Nstercoris_01873.
- L-Aspartate <=> L-Asparagine. ATP + L-Aspartate + L-Glutamine + H2O <=> AMP + Diphosphate + L-Asparagine + L-Glutamate (R00578, EC 6.3.5.4). Catalysed by asparagine synthase (glutamine-hydrolysing): Nstercoris_00343, Nstercoris_01507, Nstercoris_02171.
- L-Aspartate => N6-(1,2-Dicarboxyethyl)-AMP. GTP + IMP + L-Aspartate <=> GDP + Orthophosphate + N6-(1,2-Dicarboxyethyl)-AMP (R01135, EC 6.3.4.4). Catalysed by adenylosuccinate synthase: Nstercoris_00222.
- N6-(1,2-Dicarboxyethyl)-AMP => Fumarate. N6-(1,2-Dicarboxyethyl)-AMP <=> Fumarate + AMP (R01083, EC 4.3.2.2). Catalysed by adenylosuccinate lyase: Nstercoris_01065.
- L-Aspartate => N-Carbamoyl-L-aspartate. Carbamoyl phosphate + L-Aspartate <=> Orthophosphate + N-Carbamoyl-L-aspartate (R01397, EC 2.1.3.2). Catalysed by aspartate carbamoyltransferase catalytic subunit: Nstercoris_01223.
- L-Aspartate => N-(L-Arginino)succinate. ATP + L-Citrulline + L-Aspartate <=> AMP + Diphosphate + N-(L-Arginino)succinate (R01954, EC 6.3.4.5). Catalysed by argininosuccinate synthase: Nstercoris_01737.
- N-(L-Arginino)succinate => Fumarate. N-(L-Arginino)succinate <=> Fumarate + L-Arginine (R01086, EC 4.3.2.1). Catalysed by argininosuccinate lyase: Nstercoris_02092.
